Type IVB secretion/DNA transfer system in Parviterribacteraceae bacterium J379

Genome GCA_024666565.1 (Actinomycetota); 1 of 7 orthologous groups present.

- DotG, Type IVB secretion/DNA transfer system protein DotG/IcmE, contains pentapeptide repeats (COG1357): LRS13_06655 (UUY05199.1, 220 aa)
Not found in this genome: DotC (COG6034), DotD (COG6035), DotE (COG6036), DotF (COG6037), DotH (COG6038), DotN (COG6039)
